# Solute transport > carrier-mediated transport > MFS superfamily > organic phosphate/glycerol-3-phosphate permease (G3P)

Organism: Beta vulgaris
Source: MapMan bin assignment (PLAZA 5.0)

Genes assigned to this bin (3):
- EL10Ac5g12289
- EL10Ac8g18809
- EL10Ac3g05844

Identifier: 24.2.2.8
Parent bin: Solute transport > carrier-mediated transport > MFS superfamily
